Methylerythritol phosphate pathway

Organism: Oryza barthii
Source: Plant Reactome R-OBA-1119464; GO: isopentenyl diphosphate biosynthetic process, methylerythritol phosphate pathway (GO:0019288)

Inferred computationally, by protein orthology, from the curated rice pathway; names of forms and residue numbers follow that pathway's proteins.

Part of: Cofactor biosyntheses

Steps, following the curated links (steps without a link are placed after those that make their inputs):

Reaction 1: 1-deoxy-D-xylulose-5-phosphate synthase
GA3P + PYR => 1-deoxy-D-xylulose 5-phosphate + CO2
Compartment: plastid stroma
Enzyme or catalyst: 1-deoxy-D-xylulose-5-phosphate synthase, 1-deoxy-D-xylulose-5-phosphate synthase activity (EC 2.2.1.7)
Where:
  GA3P = D-glyceraldehyde 3-phosphate(2-)
  PYR = pyruvate
  1-deoxy-D-xylulose-5-phosphate synthase = any of OBART05G16180, OBART06G02820, OBART07G05850

Reaction 2: 2-C-methyl-D-erythritol-4-phosphate+NADP+->1-deoxy-D-xylulose 5-phosphate+NADPH
1-deoxy-D-xylulose 5-phosphate + NADPH => 2-C-methyl-D-erythritol-4-phosphate + NADP+
Compartment: plastid stroma
Enzyme or catalyst: OBART01G00500, 1-deoxy-D-xylulose-5-phosphate reductoisomerase activity (EC 1.1.1.267)
Where:
  2-C-methyl-D-erythritol-4-phosphate = 2-C-methyl-D-erythritol 4-(dihydrogen phosphate)
Follows, from another pathway: 1-deoxy-D-xylulose-5-phosphate synthase (in Pyridoxal 5'-phosphate biosynthesis)
Next: step 3

Reaction 3: 2-C-methyl-D-erythritol 4-phosphate cytidylyltransferase
2-C-methyl-D-erythritol-4-phosphate + CTP => 4-(cytidine 5'-diphospho)-2-C-methyl-D-erythritol + PPi
Compartment: plastid stroma
Enzyme or catalyst: OBART01G39790, 2-C-methyl-D-erythritol 4-phosphate cytidylyltransferase activity (EC 2.7.7.60)
Where:
  4-(cytidine 5'-diphospho)-2-C-methyl-D-erythritol = 4-CDP-2-C-methyl-D-erythritol
Next: step 4

Reaction 4: 4-(cytidine 5'-diphospho)-2-C-methyl-D-erythritol kinase
4-(cytidine 5'-diphospho)-2-C-methyl-D-erythritol + ATP => 2-phospho-4-(cytidine 5'-diphospho)-2-C-methyl-D-erythritol + ADP
Compartment: plastid stroma
Enzyme or catalyst: OBART01G34170, 4-(cytidine 5'-diphospho)-2-C-methyl-D-erythritol kinase activity (EC 2.7.1.148)
Where:
  2-phospho-4-(cytidine 5'-diphospho)-2-C-methyl-D-erythritol = 4-CDP-2-C-methyl-D-erythritol 2-phosphate
Next: step 5

Reaction 5: 2-C-methyl-D-erythritol 2,4-cyclodiphosphate synthase
2-phospho-4-(cytidine 5'-diphospho)-2-C-methyl-D-erythritol => 2-C-methyl-D-erythritol-2,4-cyclodiphosphate + cytidine 5'-monophosphate
Compartment: plastid stroma
Enzyme or catalyst: 2-C-methyl-D-erythritol 2,4-cyclodiphosphate synthase., 2-C-methyl-D-erythritol 2,4-cyclodiphosphate synthase activity (EC 4.6.1.12)
Where:
  2-C-methyl-D-erythritol-2,4-cyclodiphosphate = 2-C-methyl-D-erythritol 2,4-cyclic diphosphate
  2-C-methyl-D-erythritol 2,4-cyclodiphosphate synthase. = any of OBART02G27930, OBART07G20780
Next: step 6

Reaction 6: 1-hydroxy-2-methyl-2-(E)-butenyl 4-diphosphate+H2O+a protein disulfide->2-C-methyl-D-erythritol-2,4-cyclodiphosphate+a protein dithiol
2-C-methyl-D-erythritol-2,4-cyclodiphosphate + a protein dithiol => 1-hydroxy-2-methyl-2-(E)-butenyl 4-diphosphate + a protein disulfide + H2O
Compartment: plastid stroma
Enzyme or catalyst: OBART02G23230, oxidoreductase activity, acting on CH or CH2 groups, disulfide as acceptor (EC 1.17.4)
Where:
  a protein dithiol = protein dithiol
  1-hydroxy-2-methyl-2-(E)-butenyl 4-diphosphate = (2E)-4-hydroxy-3-methylbut-2-en-1-yl diphosphate
  a protein disulfide = protein disulfide

Reaction 7: 1-hydroxy-2-methyl-2-(E)-butenyl 4-diphosphate+NAD(P)H+H+->delta3-isopentenyl-PP+NAD(P)++H2O
1-hydroxy-2-methyl-2-(E)-butenyl 4-diphosphate + NAD(P)H + H+ => IPPP + H2O + NAD(P)+
Compartment: plastid stroma
Enzyme or catalyst: OBART03G33030, 4-hydroxy-3-methylbut-2-enyl diphosphate reductase activity (EC 1.17.7.4)
Where:
  NAD(P)H = any of NADH, NADPH
  IPPP = isopentenyl diphosphate(3-)
  NAD(P)+ = any of NAD+, NADP+
Next: step 8
Leads on, in another pathway, to: isopentenyl-diphosphate delta-isomerase (in Mevalonate pathway)

Reaction 8: Isopentenyl-diphosphate delta-isomerase
IPPP => DMAPP
Compartment: plastid stroma
Where:
  DMAPP = prenyl diphosphate
Follows, from another pathway: diphosphomevalonate decarboxylase (in Mevalonate pathway)

Reaction 9: 1-hydroxy-2-methyl-2-(E)-butenyl 4-diphosphate+NAD(P)H+H+->dimethylallyl-PP+NAD(P)++H2O
1-hydroxy-2-methyl-2-(E)-butenyl 4-diphosphate + NAD(P)H + H+ => DMAPP + NAD(P)+ + H2O
Compartment: plastid stroma
Enzyme or catalyst: OBART03G33030, 4-hydroxy-3-methylbut-2-enyl diphosphate reductase activity (EC 1.17.7.4)

Genes (10): OBART01G00500, OBART01G34170, OBART01G39790, OBART02G23230, OBART02G27930, OBART03G33030, OBART05G16180, OBART06G02820, OBART07G05850, OBART07G20780